A KEGG organism pathway
Organism: Segatella bryantii (Prokaryotes > Bacteria > Bacteroidota > Segatella)
The steps and any description are KEGG's general ones. This genome's genes are matched to them by orthology.
Only part of this genome's gene assignments is listed here.

[Reaction sequence 1]
1. Chorismate => Anthranilate. Chorismate + Ammonia <=> Anthranilate + Pyruvate + H2O (R00985, EC 4.1.3.27). Catalysed by anthranilate synthase component I: L6471_06220; anthranilate synthase component II: L6471_06225. Alternatively: Chorismate + L-Glutamine <=> Anthranilate + Pyruvate + L-Glutamate (R00986, EC 4.1.3.27). Catalysed by anthranilate synthase component I: L6471_06220; anthranilate synthase component II: L6471_06225.
2. Anthranilate <=> N-(5-Phospho-D-ribosyl)anthranilate. N-(5-Phospho-D-ribosyl)anthranilate + Diphosphate <=> Anthranilate + 5-Phospho-alpha-D-ribose 1-diphosphate (R01073, EC 2.4.2.18). Catalysed by anthranilate phosphoribosyltransferase: trpD (L6471_06195).
3. N-(5-Phospho-D-ribosyl)anthranilate <=> 1-(2-Carboxyphenylamino)-1-deoxy-D-ribulose 5-phosphate (R03509, EC 5.3.1.24). Catalysed by phosphoribosylanthranilate isomerase: L6471_06205.
4. 1-(2-Carboxyphenylamino)-1-deoxy-D-ribulose 5-phosphate <=> Indoleglycerol phosphate. 1-(2-Carboxyphenylamino)-1-deoxy-D-ribulose 5-phosphate <=> Indoleglycerol phosphate + CO2 + H2O (R03508, EC 4.1.1.48). Catalysed by indole-3-glycerol phosphate synthase: trpC (L6471_06200).
5. Indoleglycerol phosphate <=> L-Tryptophan. L-Serine + Indoleglycerol phosphate <=> L-Tryptophan + D-Glyceraldehyde 3-phosphate + H2O (R02722, EC 4.2.1.20). Catalysed by tryptophan synthase alpha chain: trpA (L6471_06210); tryptophan synthase beta chain: trpB (L6471_06215); tryptophan synthase beta chain: L6471_10735.

[Reaction sequence 2 (genes listed for only part of it)]
1. Phosphoenolpyruvate + D-Erythrose 4-phosphate => 2-Dehydro-3-deoxy-D-arabino-heptonate 7-phosphate. Reaction R01826.
2. 2-Dehydro-3-deoxy-D-arabino-heptonate 7-phosphate => 3-Dehydroquinate. 2-Dehydro-3-deoxy-D-arabino-heptonate 7-phosphate <=> 3-Dehydroquinate + Orthophosphate (R03083, EC 4.2.3.4). Catalysed by 3-dehydroquinate synthase: aroB (L6471_11130).
3. 3-Dehydroquinate <=> 3-Dehydroshikimate. 3-Dehydroquinate <=> 3-Dehydroshikimate + H2O (R03084, EC 4.2.1.10). Catalysed by 3-dehydroquinate dehydratase II: aroQ (L6471_04595).
4. 3-Dehydroshikimate <=> Shikimate. Reaction R02413.
5. Shikimate => Shikimate 3-phosphate. ATP + Shikimate <=> ADP + Shikimate 3-phosphate (R02412, EC 2.7.1.71). Catalysed by shikimate kinase: L6471_13690.
6. Shikimate 3-phosphate <=> 5-O-(1-Carboxyvinyl)-3-phosphoshikimate. Phosphoenolpyruvate + Shikimate 3-phosphate <=> Orthophosphate + 5-O-(1-Carboxyvinyl)-3-phosphoshikimate (R03460, EC 2.5.1.19). Catalysed by 3-phosphoshikimate 1-carboxyvinyltransferase: L6471_12580.
7. 5-O-(1-Carboxyvinyl)-3-phosphoshikimate => Chorismate. 5-O-(1-Carboxyvinyl)-3-phosphoshikimate <=> Chorismate + Orthophosphate (R01714, EC 4.2.3.5). Catalysed by chorismate synthase: aroC (L6471_10515).

[Reaction sequence 3]
1. Chorismate <=> Prephenate (R01715, EC 5.4.99.5). Catalysed by chorismate mutase: L6471_10410.
2. Prephenate => Phenylpyruvate. Prephenate <=> Phenylpyruvate + H2O + CO2 (R01373, EC 4.2.1.51, 4.2.1.91). Catalysed by cyclohexadienyl dehydratase: L6471_02360; prephenate dehydratase: L6471_10420.
3. Phenylpyruvate <=> L-Phenylalanine. L-Phenylalanine + 2-Oxoglutarate <=> Phenylpyruvate + L-Glutamate (R00694, EC 2.6.1.1, 2.6.1.9). Catalysed by aspartate aminotransferase: L6471_09935, L6471_12745; histidinol-phosphate aminotransferase: L6471_08900, hisC (L6471_09825).

[Further reactions]
  3-(4-Hydroxyphenyl)pyruvate <=> L-Tyrosine. L-Tyrosine + 2-Oxoglutarate <=> 3-(4-Hydroxyphenyl)pyruvate + L-Glutamate (R00734, EC 2.6.1.1, 2.6.1.9). Catalysed by aspartate aminotransferase: L6471_09935, L6471_12745; histidinol-phosphate aminotransferase: L6471_08900, hisC.
  L-Arogenate => L-Phenylalanine. L-Arogenate <=> L-Phenylalanine + H2O + CO2 (R00691, EC 4.2.1.51, 4.2.1.91). Catalysed by cyclohexadienyl dehydratase: L6471_02360; prephenate dehydratase: L6471_10420.
  Indoleglycerol phosphate <=> Indole. Indoleglycerol phosphate <=> Indole + D-Glyceraldehyde 3-phosphate (R02340, EC 4.2.1.20). Catalysed by tryptophan synthase alpha chain: trpA; tryptophan synthase beta chain: trpB; tryptophan synthase beta chain: L6471_10735.
  Indole => L-Tryptophan. L-Serine + Indole <=> L-Tryptophan + H2O (R00674, EC 4.2.1.20). Catalysed by tryptophan synthase alpha chain: trpA; tryptophan synthase beta chain: trpB; tryptophan synthase beta chain: L6471_10735.

Name of this pathway: Phenylalanine, tyrosine and tryptophan biosynthesis - Segatella bryantii
KEGG pathway pby00400
Class: Metabolism > Amino acid metabolism

[Modules complete in this genome]
  Tryptophan biosynthesis, chorismate => tryptophan (M00023)
